Molybdopterin biosynthesis in Pandoraea morbifera

Class: Cofactor biosynthesis. Proteins placed by automatic annotation (unreviewed entries).

Member: molybdopterin synthase (EC 2.8.1.12). Genes: PMO31116_03416 (A0A5E4WR76)
  2 [molybdopterin-synthase sulfur-carrier protein]-C-terminal-Gly-aminoethanethioate + cyclic pyranopterin phosphate + H2O = molybdopterin + 2 [molybdopterin-synthase sulfur-carrier protein]-C-terminal Gly-Gly + 2 H(+) [RHEA:26333]
Member: molybdopterin adenylyltransferase (EC 2.7.7.75). Genes: PMO31116_02448 (A0A5E4V6B1)
  molybdopterin + ATP + H(+) = adenylyl-molybdopterin + diphosphate [RHEA:31331]
Member: molybdopterin molybdotransferase (EC 2.10.1.1). Genes: moeA_2 (PMO31116_01684, A0A5E4TXZ4), PMO31116_03414 (A0A5E4WU32)
  adenylyl-molybdopterin + molybdate = Mo-molybdopterin + AMP + H(+) [RHEA:35047]
Member: GTP 3',8-cyclase (EC 4.1.99.22). Genes: moaA (PMO31116_01681, A0A5E4U172)
  GTP + AH2 + S-adenosyl-L-methionine = (8S)-3',8-cyclo-7,8-dihydroguanosine 5'-triphosphate + 5'-deoxyadenosine + L-methionine + A + H(+) [RHEA:49576]
Member: cyclic pyranopterin monophosphate synthase (EC 4.6.1.17). Genes: moaC (PMO31116_02282, A0A5E4UWS3)
  (8S)-3',8-cyclo-7,8-dihydroguanosine 5'-triphosphate = cyclic pyranopterin phosphate + diphosphate [RHEA:49580]
